Glycerolipid metabolism in Neogobius melanostomus

Class: Lipid metabolism. Proteins placed by automatic annotation (unreviewed entries).

Member: diacylglycerol kinase (ATP) (EC 2.7.1.107). Genes: ENSNMLG00000014422.1 (A0A8C6TJL7), ENSNMLG00000019955.1 (A0A8C6UAA8)
  a 1,2-diacyl-sn-glycerol + ATP = a 1,2-diacyl-sn-glycero-3-phosphate + ADP + H(+) [RHEA:10272]
  1,2-di-(9Z-octadecenoyl)-sn-glycerol + ATP = 1,2-di-(9Z-octadecenoyl)-sn-glycero-3-phosphate + ADP + H(+) [RHEA:40327]
Member: diacylglycerol kinase (ATP) (EC 2.7.1.107); acylglycerol kinase (EC 2.7.1.94); ceramide kinase (EC 2.7.1.138). Genes: ENSNMLG00000004126.1 (A0A8C6SF91)
  a 1,2-diacyl-sn-glycerol + ATP = a 1,2-diacyl-sn-glycero-3-phosphate + ADP + H(+) [RHEA:10272]
  1,2-di-(9Z-octadecenoyl)-sn-glycerol + ATP = 1,2-di-(9Z-octadecenoyl)-sn-glycero-3-phosphate + ADP + H(+) [RHEA:40327]
  a monoacylglycerol + ATP = a monoacyl-sn-glycero-3-phosphate + ADP + H(+) [RHEA:19293]
  a 1-acyl-sn-glycerol + ATP = a 1-acyl-sn-glycero-3-phosphate + ADP + H(+) [RHEA:33747]
  1-(5Z,8Z,11Z,14Z-eicosatetraenoyl)-sn-glycerol + ATP = 1-(5Z,8Z,11Z,14Z-eicosatetraenoyl)-sn-glycero-3-phosphate + ADP + H(+) [RHEA:43328]
  a 2-acylglycerol + ATP = a 2-acyl-sn-glycerol 3-phosphate + ADP + H(+) [RHEA:39847]
  an N-acylsphing-4-enine + ATP = an N-acylsphing-4-enine 1-phosphate + ADP + H(+) [RHEA:17929]
  1-(9Z-octadecenoyl)-sn-glycerol + ATP = 1-(9Z-octadecenoyl)-sn-glycero-3-phosphate + ADP + H(+) [RHEA:41079]
  1-hexadecanoyl-sn-glycerol + ATP = 1-hexadecanoyl-sn-glycero-3-phosphate + ADP + H(+) [RHEA:43308]
  N-(hexanoyl)sphing-4-enine + ATP = N-hexanoylsphing-4-enine 1-phosphate + ADP + H(+) [RHEA:43312]
  2-(5Z,8Z,11Z,14Z-eicosatetraenoyl)-glycerol + ATP = 2-(5Z,8Z,11Z,14Z-eicosatetraenoyl)-sn-glycero-3-phosphate + ADP + H(+) [RHEA:43316]
Member: diacylglycerol kinase (ATP) (EC 2.7.1.107); acylglycerol kinase (EC 2.7.1.94); ceramide kinase (EC 2.7.1.138). Genes: ENSNMLG00000004126.1 (A0A8C6SH38)
  a 1,2-diacyl-sn-glycerol + ATP = a 1,2-diacyl-sn-glycero-3-phosphate + ADP + H(+) [RHEA:10272]
  1,2-di-(9Z-octadecenoyl)-sn-glycerol + ATP = 1,2-di-(9Z-octadecenoyl)-sn-glycero-3-phosphate + ADP + H(+) [RHEA:40327]
  a 1-acyl-sn-glycerol + ATP = a 1-acyl-sn-glycero-3-phosphate + ADP + H(+) [RHEA:33747]
  1-(5Z,8Z,11Z,14Z-eicosatetraenoyl)-sn-glycerol + ATP = 1-(5Z,8Z,11Z,14Z-eicosatetraenoyl)-sn-glycero-3-phosphate + ADP + H(+) [RHEA:43328]
  a monoacylglycerol + ATP = a monoacyl-sn-glycero-3-phosphate + ADP + H(+) [RHEA:19293]
  an N-acylsphing-4-enine + ATP = an N-acylsphing-4-enine 1-phosphate + ADP + H(+) [RHEA:17929]
  a 2-acylglycerol + ATP = a 2-acyl-sn-glycerol 3-phosphate + ADP + H(+) [RHEA:39847]
  1-hexadecanoyl-sn-glycerol + ATP = 1-hexadecanoyl-sn-glycero-3-phosphate + ADP + H(+) [RHEA:43308]
  N-(hexanoyl)sphing-4-enine + ATP = N-hexanoylsphing-4-enine 1-phosphate + ADP + H(+) [RHEA:43312]
  2-(5Z,8Z,11Z,14Z-eicosatetraenoyl)-glycerol + ATP = 2-(5Z,8Z,11Z,14Z-eicosatetraenoyl)-sn-glycero-3-phosphate + ADP + H(+) [RHEA:43316]
  1-(9Z-octadecenoyl)-sn-glycerol + ATP = 1-(9Z-octadecenoyl)-sn-glycero-3-phosphate + ADP + H(+) [RHEA:41079]
Member: diacylglycerol kinase (ATP) (EC 2.7.1.107). Genes: ENSNMLG00000018565.1 (A0A8C6U2E5), ENSNMLG00000013424.1 (A0A8C6U9X2), ENSNMLG00000026695.1 (A0A8C6V1L7)
  a 1,2-diacyl-sn-glycerol + ATP = a 1,2-diacyl-sn-glycero-3-phosphate + ADP + H(+) [RHEA:10272]
  1,2-di-(9Z-octadecenoyl)-sn-glycerol + ATP = 1,2-di-(9Z-octadecenoyl)-sn-glycero-3-phosphate + ADP + H(+) [RHEA:40327]
  1-octadecanoyl-2-(5Z,8Z,11Z,14Z-eicosatetraenoyl)-sn-glycerol + ATP = 1-octadecanoyl-2-(5Z,8Z,11Z,14Z-eicosatetraenoyl)-sn-glycero-3-phosphate + ADP + H(+) [RHEA:40323]
  1,2-didecanoyl-sn-glycerol + ATP = 1,2-didecanoyl-sn-glycero-3-phosphate + ADP + H(+) [RHEA:43428]
Member: diacylglycerol kinase (ATP) (EC 2.7.1.107); alkylglycerol kinase (EC 2.7.1.93). Genes: ENSNMLG00000013424.1 (A0A8C6UBL9)
  a 1,2-diacyl-sn-glycerol + ATP = a 1,2-diacyl-sn-glycero-3-phosphate + ADP + H(+) [RHEA:10272]
  1,2-di-(9Z-octadecenoyl)-sn-glycerol + ATP = 1,2-di-(9Z-octadecenoyl)-sn-glycero-3-phosphate + ADP + H(+) [RHEA:40327]
  1-octadecanoyl-2-(5Z,8Z,11Z,14Z-eicosatetraenoyl)-sn-glycerol + ATP = 1-octadecanoyl-2-(5Z,8Z,11Z,14Z-eicosatetraenoyl)-sn-glycero-3-phosphate + ADP + H(+) [RHEA:40323]
  1,2-didecanoyl-sn-glycerol + ATP = 1,2-didecanoyl-sn-glycero-3-phosphate + ADP + H(+) [RHEA:43428]
  a 1-O-alkyl-sn-glycerol + ATP = a 1-O-alkyl-sn-glycero-3-phosphate + ADP + H(+) [RHEA:16937]
  1-O-hexadecyl-2-acetyl-sn-glycerol + ATP = 1-O-hexadecyl-2-acetyl-sn-glycero-3-phosphate + ADP + H(+) [RHEA:41676]
  1-O-alkyl-2-acyl-sn-glycerol + ATP = 1-O-alkyl-2-acyl-sn-glycero-3-phosphate + ADP + H(+) [RHEA:44072]
  1-O-hexadecyl-sn-glycerol + ATP = 1-O-hexadecyl-sn-glycero-3-phosphate + ADP + H(+) [RHEA:41672]
  1-O-hexadecyl-2-(5Z,8Z,11Z,14Z-eicosatetraenoyl)-sn-glycerol + ATP = 1-O-hexadecyl-2-(5Z,8Z,11Z,14Z-eicosatetraenoyl)-sn-glycero-3-phosphate + ADP + H(+) [RHEA:40403]
  1-hexadecanoyl-2-(9Z-octadecenoyl)-sn-glycerol + ATP = 1-hexadecanoyl-2-(9Z-octadecenoyl)-sn-glycero-3-phosphate + ADP + H(+) [RHEA:43416]
  1-O-hexadecyl-2-(9Z-octadecenoyl)-sn-glycerol + ATP = 1-O-hexadecyl-2-(9Z-octadecenoyl)-sn-glycero-3-phosphate + ADP + H(+) [RHEA:40407]
  1,2-dihexadecanoyl-sn-glycerol + ATP = 1,2-dihexadecanoyl-sn-glycero-3-phosphate + ADP + H(+) [RHEA:63324]
  2-(9Z-octadecenoyl)-glycerol + ATP = 2-(9Z-octadecenoyl)-sn-glycero-3-phosphate + ADP + H(+) [RHEA:63328]
Member: diacylglycerol kinase (ATP) (EC 2.7.1.107). Genes: ENSNMLG00000004229.1 (A0A8C6WGT3)
  a 1,2-diacyl-sn-glycerol + ATP = a 1,2-diacyl-sn-glycero-3-phosphate + ADP + H(+) [RHEA:10272]
  1,2-di-(9Z-octadecenoyl)-sn-glycerol + ATP = 1,2-di-(9Z-octadecenoyl)-sn-glycero-3-phosphate + ADP + H(+) [RHEA:40327]
  1-octadecanoyl-2-(9Z,12Z)-octadecadienoyl-sn-glycerol + ATP = 1-octadecanoyl-2-(9Z,12Z-octadecadienoyl)-sn-glycero-3-phosphate + ADP + H(+) [RHEA:40339]
  1-eicosanoyl-2-(5Z,8Z,11Z,14Z)-eicosatetraenoyl-sn-glycerol + ATP = 1-eicosanoyl-2-(5Z,8Z,11Z,14Z)-eicosatetraenoyl-sn-glycero-3-phosphate + ADP + H(+) [RHEA:40331]
  1,2-di-(5Z,8Z,11Z,14Z)-eicosatetraenoyl-sn-glycerol + ATP = 1,2-di-(5Z,8Z,11Z,14Z)-eicosatetraenoyl-sn-glycero-3-phosphate + ADP + H(+) [RHEA:40351]
  1-hexadecanoyl-2-(5Z,8Z,11Z,14Z-eicosatetraenoyl)-sn-glycerol + ATP = 1-hexadecanoyl-2-(5Z,8Z,11Z,14Z-eicosatetraenoyl)-sn-glycero-3-phosphate + ADP + H(+) [RHEA:40335]
  1,2-di-(9Z,12Z-octadecadienoyl)-sn-glycerol + ATP = 1,2-di-(9Z,12Z-octadecadienoyl)-sn-glycero-3-phosphate + ADP + H(+) [RHEA:40355]
Member: diacylglycerol kinase (ATP) (EC 2.7.1.107); acylglycerol kinase (EC 2.7.1.94); ceramide kinase (EC 2.7.1.138). Genes: ENSNMLG00000004126.1 (A0A8C6SFZ5)
  a 1,2-diacyl-sn-glycerol + ATP = a 1,2-diacyl-sn-glycero-3-phosphate + ADP + H(+) [RHEA:10272]
  1,2-di-(9Z-octadecenoyl)-sn-glycerol + ATP = 1,2-di-(9Z-octadecenoyl)-sn-glycero-3-phosphate + ADP + H(+) [RHEA:40327]
  1-hexadecanoyl-sn-glycerol + ATP = 1-hexadecanoyl-sn-glycero-3-phosphate + ADP + H(+) [RHEA:43308]
  N-(hexanoyl)sphing-4-enine + ATP = N-hexanoylsphing-4-enine 1-phosphate + ADP + H(+) [RHEA:43312]
  2-(5Z,8Z,11Z,14Z-eicosatetraenoyl)-glycerol + ATP = 2-(5Z,8Z,11Z,14Z-eicosatetraenoyl)-sn-glycero-3-phosphate + ADP + H(+) [RHEA:43316]
  1-(9Z-octadecenoyl)-sn-glycerol + ATP = 1-(9Z-octadecenoyl)-sn-glycero-3-phosphate + ADP + H(+) [RHEA:41079]
  a 2-acylglycerol + ATP = a 2-acyl-sn-glycerol 3-phosphate + ADP + H(+) [RHEA:39847]
  a monoacylglycerol + ATP = a monoacyl-sn-glycero-3-phosphate + ADP + H(+) [RHEA:19293]
  an N-acylsphing-4-enine + ATP = an N-acylsphing-4-enine 1-phosphate + ADP + H(+) [RHEA:17929]
  a 1-acyl-sn-glycerol + ATP = a 1-acyl-sn-glycero-3-phosphate + ADP + H(+) [RHEA:33747]
  1-(5Z,8Z,11Z,14Z-eicosatetraenoyl)-sn-glycerol + ATP = 1-(5Z,8Z,11Z,14Z-eicosatetraenoyl)-sn-glycero-3-phosphate + ADP + H(+) [RHEA:43328]
Member: retinol O-fatty-acyltransferase (EC 2.3.1.76); diacylglycerol O-acyltransferase (EC 2.3.1.20). Genes: ENSNMLG00000000131.1 (A0A8C6S3C8)
  all-trans-retinol + an acyl-CoA = an all-trans-retinyl ester + CoA [RHEA:11488]
  2-(9Z-octadecenoyl)-glycerol + hexadecanoyl-CoA = 1-hexadecanoyl-2-(9Z-octadecenoyl)-sn-glycerol + CoA [RHEA:38071]
  1,2-di-(9Z-octadecenoyl)-sn-glycerol + (9Z)-octadecenoyl-CoA = 1,2,3-tri-(9Z-octadecenoyl)-glycerol + CoA [RHEA:38219]
  13-cis-retinol + hexadecanoyl-CoA = 13-cis-retinyl hexadecanoate + CoA [RHEA:55296]
  hexadecane-1,2-diol + hexadecanoyl-CoA = 2-hydroxyhexadecyl hexadecanoate + CoA [RHEA:38171]
  hexadecan-1-ol + hexadecanoyl-CoA = hexadecyl hexadecanoate + CoA [RHEA:38167]
  1-O-(9Z-octadecenyl)-glycerol + (9Z)-octadecenoyl-CoA = 1-O-(9Z-octadecyl)-3-(9Z-octadecenoyl)-glycerol + CoA [RHEA:55340]
  1,2-di-(9Z-octadecenoyl)-glycerol + (9Z)-octadecenoate + H(+) = 1,2,3-tri-(9Z-octadecenoyl)-glycerol + H2O [RHEA:38379]
  2-(9Z-octadecenoyl)-glycerol + (9Z)-octadecenoyl-CoA = 1,2-di-(9Z-octadecenoyl)-sn-glycerol + CoA [RHEA:37911]
  1-(9Z-octadecenoyl)-glycerol + (9Z)-octadecenoyl-CoA = 1,2-di-(9Z-octadecenoyl)-glycerol + CoA [RHEA:37915]
  all-trans-retinol + hexadecanoyl-CoA = all-trans-retinyl hexadecanoate + CoA [RHEA:38175]
  an acyl-CoA + a 1,2-diacyl-sn-glycerol = a triacyl-sn-glycerol + CoA [RHEA:10868]
  1-O-(9Z-octadecyl)-3-(9Z-octadecenoyl)-glycerol + (9Z)-octadecenoyl-CoA = 1-O-(9Z-octadecenyl)-2,3-di-(9Z-octadecenoyl)glycerol + CoA [RHEA:55344]
  1-octadecanoyl-2-(5Z,8Z,11Z,14Z-eicosatetraenoyl)-sn-glycerol + (9Z)-octadecenoyl-CoA = 1-octadecanoyl-2-(5Z,8Z,11Z,14Z)-eicosatetraenoyl-3-(9Z)-octadecenoyl-sn-glycerol + CoA [RHEA:38307]
  1,3-di-(9Z-octadecenoyl)-glycerol + (9Z)-octadecenoyl-CoA = 1,2,3-tri-(9Z-octadecenoyl)-glycerol + CoA [RHEA:38435]
  2,3-di-(9Z)-octadecenoyl-sn-glycerol + (9Z)-octadecenoyl-CoA = 1,2,3-tri-(9Z-octadecenoyl)-glycerol + CoA [RHEA:38439]
  1,2-di-(9Z-octadecenoyl)-sn-glycerol + hexadecanoyl-CoA = 1,2-di-(9Z)-octadecenoyl-3-hexadecanoyl-sn-glycerol + CoA [RHEA:38163]
  hexadecane-1,2-diol + 2 hexadecanoyl-CoA = 1,2-O,O-dihexadecanoyl-1,2-hexadecanediol + 2 CoA [RHEA:38211]
Member: retinol O-fatty-acyltransferase (EC 2.3.1.76); diacylglycerol O-acyltransferase (EC 2.3.1.20). Genes: ENSNMLG00000005696.1 (A0A8C6STK1)
  hexadecane-1,2-diol + hexadecanoyl-CoA = 2-hydroxyhexadecyl hexadecanoate + CoA [RHEA:38171]
  2-(9Z-octadecenoyl)-glycerol + hexadecanoyl-CoA = 1-hexadecanoyl-2-(9Z-octadecenoyl)-sn-glycerol + CoA [RHEA:38071]
  all-trans-retinol + an acyl-CoA = an all-trans-retinyl ester + CoA [RHEA:11488]
  1,2-di-(9Z-octadecenoyl)-glycerol + (9Z)-octadecenoate + H(+) = 1,2,3-tri-(9Z-octadecenoyl)-glycerol + H2O [RHEA:38379]
  1-octadecanoyl-2-(5Z,8Z,11Z,14Z-eicosatetraenoyl)-sn-glycerol + (9Z)-octadecenoyl-CoA = 1-octadecanoyl-2-(5Z,8Z,11Z,14Z)-eicosatetraenoyl-3-(9Z)-octadecenoyl-sn-glycerol + CoA [RHEA:38307]
  13-cis-retinol + hexadecanoyl-CoA = 13-cis-retinyl hexadecanoate + CoA [RHEA:55296]
  1,2-di-(9Z-octadecenoyl)-sn-glycerol + (9Z)-octadecenoyl-CoA = 1,2,3-tri-(9Z-octadecenoyl)-glycerol + CoA [RHEA:38219]
  hexadecan-1-ol + hexadecanoyl-CoA = hexadecyl hexadecanoate + CoA [RHEA:38167]
  2-(9Z-octadecenoyl)-glycerol + (9Z)-octadecenoyl-CoA = 1,2-di-(9Z-octadecenoyl)-sn-glycerol + CoA [RHEA:37911]
  1-(9Z-octadecenoyl)-glycerol + (9Z)-octadecenoyl-CoA = 1,2-di-(9Z-octadecenoyl)-glycerol + CoA [RHEA:37915]
  1-O-(9Z-octadecenyl)-glycerol + (9Z)-octadecenoyl-CoA = 1-O-(9Z-octadecyl)-3-(9Z-octadecenoyl)-glycerol + CoA [RHEA:55340]
  1-O-(9Z-octadecyl)-3-(9Z-octadecenoyl)-glycerol + (9Z)-octadecenoyl-CoA = 1-O-(9Z-octadecenyl)-2,3-di-(9Z-octadecenoyl)glycerol + CoA [RHEA:55344]
  hexadecane-1,2-diol + 2 hexadecanoyl-CoA = 1,2-O,O-dihexadecanoyl-1,2-hexadecanediol + 2 CoA [RHEA:38211]
  1,2-di-(9Z-octadecenoyl)-sn-glycerol + hexadecanoyl-CoA = 1,2-di-(9Z)-octadecenoyl-3-hexadecanoyl-sn-glycerol + CoA [RHEA:38163]
  2,3-di-(9Z)-octadecenoyl-sn-glycerol + (9Z)-octadecenoyl-CoA = 1,2,3-tri-(9Z-octadecenoyl)-glycerol + CoA [RHEA:38439]
  all-trans-retinol + hexadecanoyl-CoA = all-trans-retinyl hexadecanoate + CoA [RHEA:38175]
  an acyl-CoA + a 1,2-diacyl-sn-glycerol = a triacyl-sn-glycerol + CoA [RHEA:10868]
  1,3-di-(9Z-octadecenoyl)-glycerol + (9Z)-octadecenoyl-CoA = 1,2,3-tri-(9Z-octadecenoyl)-glycerol + CoA [RHEA:38435]
Member: retinol O-fatty-acyltransferase (EC 2.3.1.76); diacylglycerol O-acyltransferase (EC 2.3.1.20). Genes: ENSNMLG00000005696.1 (A0A8C6SPS6)
  1,2-di-(9Z-octadecenoyl)-sn-glycerol + (9Z)-octadecenoyl-CoA = 1,2,3-tri-(9Z-octadecenoyl)-glycerol + CoA [RHEA:38219]
  1-O-(9Z-octadecenyl)-glycerol + (9Z)-octadecenoyl-CoA = 1-O-(9Z-octadecyl)-3-(9Z-octadecenoyl)-glycerol + CoA [RHEA:55340]
  1-octadecanoyl-2-(5Z,8Z,11Z,14Z-eicosatetraenoyl)-sn-glycerol + (9Z)-octadecenoyl-CoA = 1-octadecanoyl-2-(5Z,8Z,11Z,14Z)-eicosatetraenoyl-3-(9Z)-octadecenoyl-sn-glycerol + CoA [RHEA:38307]
  1,2-di-(9Z-octadecenoyl)-glycerol + (9Z)-octadecenoate + H(+) = 1,2,3-tri-(9Z-octadecenoyl)-glycerol + H2O [RHEA:38379]
  hexadecane-1,2-diol + hexadecanoyl-CoA = 2-hydroxyhexadecyl hexadecanoate + CoA [RHEA:38171]
  13-cis-retinol + hexadecanoyl-CoA = 13-cis-retinyl hexadecanoate + CoA [RHEA:55296]
  2,3-di-(9Z)-octadecenoyl-sn-glycerol + (9Z)-octadecenoyl-CoA = 1,2,3-tri-(9Z-octadecenoyl)-glycerol + CoA [RHEA:38439]
  1,2-di-(9Z-octadecenoyl)-sn-glycerol + hexadecanoyl-CoA = 1,2-di-(9Z)-octadecenoyl-3-hexadecanoyl-sn-glycerol + CoA [RHEA:38163]
  all-trans-retinol + an acyl-CoA = an all-trans-retinyl ester + CoA [RHEA:11488]
  2-(9Z-octadecenoyl)-glycerol + hexadecanoyl-CoA = 1-hexadecanoyl-2-(9Z-octadecenoyl)-sn-glycerol + CoA [RHEA:38071]
  1-O-(9Z-octadecyl)-3-(9Z-octadecenoyl)-glycerol + (9Z)-octadecenoyl-CoA = 1-O-(9Z-octadecenyl)-2,3-di-(9Z-octadecenoyl)glycerol + CoA [RHEA:55344]
  hexadecane-1,2-diol + 2 hexadecanoyl-CoA = 1,2-O,O-dihexadecanoyl-1,2-hexadecanediol + 2 CoA [RHEA:38211]
  hexadecan-1-ol + hexadecanoyl-CoA = hexadecyl hexadecanoate + CoA [RHEA:38167]
  2-(9Z-octadecenoyl)-glycerol + (9Z)-octadecenoyl-CoA = 1,2-di-(9Z-octadecenoyl)-sn-glycerol + CoA [RHEA:37911]
  1-(9Z-octadecenoyl)-glycerol + (9Z)-octadecenoyl-CoA = 1,2-di-(9Z-octadecenoyl)-glycerol + CoA [RHEA:37915]
  all-trans-retinol + hexadecanoyl-CoA = all-trans-retinyl hexadecanoate + CoA [RHEA:38175]
  an acyl-CoA + a 1,2-diacyl-sn-glycerol = a triacyl-sn-glycerol + CoA [RHEA:10868]
  1,3-di-(9Z-octadecenoyl)-glycerol + (9Z)-octadecenoyl-CoA = 1,2,3-tri-(9Z-octadecenoyl)-glycerol + CoA [RHEA:38435]
Member: diacylglycerol O-acyltransferase (EC 2.3.1.20); retinol O-fatty-acyltransferase (EC 2.3.1.76). Genes: ENSNMLG00000005696.1 (A0A8C6SRN8)
  2,3-di-(9Z)-octadecenoyl-sn-glycerol + (9Z)-octadecenoyl-CoA = 1,2,3-tri-(9Z-octadecenoyl)-glycerol + CoA [RHEA:38439]
  1,2-di-(9Z-octadecenoyl)-sn-glycerol + hexadecanoyl-CoA = 1,2-di-(9Z)-octadecenoyl-3-hexadecanoyl-sn-glycerol + CoA [RHEA:38163]
  all-trans-retinol + hexadecanoyl-CoA = all-trans-retinyl hexadecanoate + CoA [RHEA:38175]
  an acyl-CoA + a 1,2-diacyl-sn-glycerol = a triacyl-sn-glycerol + CoA [RHEA:10868]
  1-O-(9Z-octadecenyl)-glycerol + (9Z)-octadecenoyl-CoA = 1-O-(9Z-octadecyl)-3-(9Z-octadecenoyl)-glycerol + CoA [RHEA:55340]
  13-cis-retinol + hexadecanoyl-CoA = 13-cis-retinyl hexadecanoate + CoA [RHEA:55296]
  1,2-di-(9Z-octadecenoyl)-sn-glycerol + (9Z)-octadecenoyl-CoA = 1,2,3-tri-(9Z-octadecenoyl)-glycerol + CoA [RHEA:38219]
  2-(9Z-octadecenoyl)-glycerol + (9Z)-octadecenoyl-CoA = 1,2-di-(9Z-octadecenoyl)-sn-glycerol + CoA [RHEA:37911]
  1-(9Z-octadecenoyl)-glycerol + (9Z)-octadecenoyl-CoA = 1,2-di-(9Z-octadecenoyl)-glycerol + CoA [RHEA:37915]
  hexadecan-1-ol + hexadecanoyl-CoA = hexadecyl hexadecanoate + CoA [RHEA:38167]
  hexadecane-1,2-diol + hexadecanoyl-CoA = 2-hydroxyhexadecyl hexadecanoate + CoA [RHEA:38171]
  1-octadecanoyl-2-(5Z,8Z,11Z,14Z-eicosatetraenoyl)-sn-glycerol + (9Z)-octadecenoyl-CoA = 1-octadecanoyl-2-(5Z,8Z,11Z,14Z)-eicosatetraenoyl-3-(9Z)-octadecenoyl-sn-glycerol + CoA [RHEA:38307]
  1-O-(9Z-octadecyl)-3-(9Z-octadecenoyl)-glycerol + (9Z)-octadecenoyl-CoA = 1-O-(9Z-octadecenyl)-2,3-di-(9Z-octadecenoyl)glycerol + CoA [RHEA:55344]
  hexadecane-1,2-diol + 2 hexadecanoyl-CoA = 1,2-O,O-dihexadecanoyl-1,2-hexadecanediol + 2 CoA [RHEA:38211]
  all-trans-retinol + an acyl-CoA = an all-trans-retinyl ester + CoA [RHEA:11488]
  2-(9Z-octadecenoyl)-glycerol + hexadecanoyl-CoA = 1-hexadecanoyl-2-(9Z-octadecenoyl)-sn-glycerol + CoA [RHEA:38071]
  1,2-di-(9Z-octadecenoyl)-glycerol + (9Z)-octadecenoate + H(+) = 1,2,3-tri-(9Z-octadecenoyl)-glycerol + H2O [RHEA:38379]
  1,3-di-(9Z-octadecenoyl)-glycerol + (9Z)-octadecenoyl-CoA = 1,2,3-tri-(9Z-octadecenoyl)-glycerol + CoA [RHEA:38435]
Member: retinol O-fatty-acyltransferase (EC 2.3.1.76); diacylglycerol O-acyltransferase (EC 2.3.1.20). Genes: ENSNMLG00000005696.1 (A0A8C6SWN7)
  2,3-di-(9Z)-octadecenoyl-sn-glycerol + (9Z)-octadecenoyl-CoA = 1,2,3-tri-(9Z-octadecenoyl)-glycerol + CoA [RHEA:38439]
  1-O-(9Z-octadecyl)-3-(9Z-octadecenoyl)-glycerol + (9Z)-octadecenoyl-CoA = 1-O-(9Z-octadecenyl)-2,3-di-(9Z-octadecenoyl)glycerol + CoA [RHEA:55344]
  all-trans-retinol + hexadecanoyl-CoA = all-trans-retinyl hexadecanoate + CoA [RHEA:38175]
  1,2-di-(9Z-octadecenoyl)-sn-glycerol + hexadecanoyl-CoA = 1,2-di-(9Z)-octadecenoyl-3-hexadecanoyl-sn-glycerol + CoA [RHEA:38163]
  1-octadecanoyl-2-(5Z,8Z,11Z,14Z-eicosatetraenoyl)-sn-glycerol + (9Z)-octadecenoyl-CoA = 1-octadecanoyl-2-(5Z,8Z,11Z,14Z)-eicosatetraenoyl-3-(9Z)-octadecenoyl-sn-glycerol + CoA [RHEA:38307]
  all-trans-retinol + an acyl-CoA = an all-trans-retinyl ester + CoA [RHEA:11488]
  1-O-(9Z-octadecenyl)-glycerol + (9Z)-octadecenoyl-CoA = 1-O-(9Z-octadecyl)-3-(9Z-octadecenoyl)-glycerol + CoA [RHEA:55340]
  2-(9Z-octadecenoyl)-glycerol + (9Z)-octadecenoyl-CoA = 1,2-di-(9Z-octadecenoyl)-sn-glycerol + CoA [RHEA:37911]
  1-(9Z-octadecenoyl)-glycerol + (9Z)-octadecenoyl-CoA = 1,2-di-(9Z-octadecenoyl)-glycerol + CoA [RHEA:37915]
  2-(9Z-octadecenoyl)-glycerol + hexadecanoyl-CoA = 1-hexadecanoyl-2-(9Z-octadecenoyl)-sn-glycerol + CoA [RHEA:38071]
  an acyl-CoA + a 1,2-diacyl-sn-glycerol = a triacyl-sn-glycerol + CoA [RHEA:10868]
  1,2-di-(9Z-octadecenoyl)-glycerol + (9Z)-octadecenoate + H(+) = 1,2,3-tri-(9Z-octadecenoyl)-glycerol + H2O [RHEA:38379]
  13-cis-retinol + hexadecanoyl-CoA = 13-cis-retinyl hexadecanoate + CoA [RHEA:55296]
  hexadecane-1,2-diol + 2 hexadecanoyl-CoA = 1,2-O,O-dihexadecanoyl-1,2-hexadecanediol + 2 CoA [RHEA:38211]
  1,3-di-(9Z-octadecenoyl)-glycerol + (9Z)-octadecenoyl-CoA = 1,2,3-tri-(9Z-octadecenoyl)-glycerol + CoA [RHEA:38435]
  hexadecane-1,2-diol + hexadecanoyl-CoA = 2-hydroxyhexadecyl hexadecanoate + CoA [RHEA:38171]
  1,2-di-(9Z-octadecenoyl)-sn-glycerol + (9Z)-octadecenoyl-CoA = 1,2,3-tri-(9Z-octadecenoyl)-glycerol + CoA [RHEA:38219]
  hexadecan-1-ol + hexadecanoyl-CoA = hexadecyl hexadecanoate + CoA [RHEA:38167]
Member: diacylglycerol kinase (ATP) (EC 2.7.1.107). Genes: ENSNMLG00000007459.1 (A0A8C6SW56), ENSNMLG00000014422.1 (A0A8C6TTB1), ENSNMLG00000019955.1 (A0A8C6U712)
  1,2-di-(9Z-octadecenoyl)-sn-glycerol + ATP = 1,2-di-(9Z-octadecenoyl)-sn-glycero-3-phosphate + ADP + H(+) [RHEA:40327]
  a 1,2-diacyl-sn-glycerol + ATP = a 1,2-diacyl-sn-glycero-3-phosphate + ADP + H(+) [RHEA:10272]
Member: diacylglycerol kinase (ATP) (EC 2.7.1.107). Genes: ENSNMLG00000018565.1 (A0A8C6U4Z8), ENSNMLG00000026695.1 (A0A8C6X049)
  1,2-di-(9Z-octadecenoyl)-sn-glycerol + ATP = 1,2-di-(9Z-octadecenoyl)-sn-glycero-3-phosphate + ADP + H(+) [RHEA:40327]
  a 1,2-diacyl-sn-glycerol + ATP = a 1,2-diacyl-sn-glycero-3-phosphate + ADP + H(+) [RHEA:10272]
  1-octadecanoyl-2-(5Z,8Z,11Z,14Z-eicosatetraenoyl)-sn-glycerol + ATP = 1-octadecanoyl-2-(5Z,8Z,11Z,14Z-eicosatetraenoyl)-sn-glycero-3-phosphate + ADP + H(+) [RHEA:40323]
  1,2-didecanoyl-sn-glycerol + ATP = 1,2-didecanoyl-sn-glycero-3-phosphate + ADP + H(+) [RHEA:43428]
Member: diacylglycerol kinase (ATP) (EC 2.7.1.107); alkylglycerol kinase (EC 2.7.1.93). Genes: ENSNMLG00000013424.1 (A0A8C6U900)
  1,2-di-(9Z-octadecenoyl)-sn-glycerol + ATP = 1,2-di-(9Z-octadecenoyl)-sn-glycero-3-phosphate + ADP + H(+) [RHEA:40327]
  a 1,2-diacyl-sn-glycerol + ATP = a 1,2-diacyl-sn-glycero-3-phosphate + ADP + H(+) [RHEA:10272]
  1-octadecanoyl-2-(5Z,8Z,11Z,14Z-eicosatetraenoyl)-sn-glycerol + ATP = 1-octadecanoyl-2-(5Z,8Z,11Z,14Z-eicosatetraenoyl)-sn-glycero-3-phosphate + ADP + H(+) [RHEA:40323]
  1,2-didecanoyl-sn-glycerol + ATP = 1,2-didecanoyl-sn-glycero-3-phosphate + ADP + H(+) [RHEA:43428]
  1-O-hexadecyl-sn-glycerol + ATP = 1-O-hexadecyl-sn-glycero-3-phosphate + ADP + H(+) [RHEA:41672]
  a 1-O-alkyl-sn-glycerol + ATP = a 1-O-alkyl-sn-glycero-3-phosphate + ADP + H(+) [RHEA:16937]
  1-O-hexadecyl-2-acetyl-sn-glycerol + ATP = 1-O-hexadecyl-2-acetyl-sn-glycero-3-phosphate + ADP + H(+) [RHEA:41676]
  1-O-alkyl-2-acyl-sn-glycerol + ATP = 1-O-alkyl-2-acyl-sn-glycero-3-phosphate + ADP + H(+) [RHEA:44072]
  1-O-hexadecyl-2-(9Z-octadecenoyl)-sn-glycerol + ATP = 1-O-hexadecyl-2-(9Z-octadecenoyl)-sn-glycero-3-phosphate + ADP + H(+) [RHEA:40407]
  1-O-hexadecyl-2-(5Z,8Z,11Z,14Z-eicosatetraenoyl)-sn-glycerol + ATP = 1-O-hexadecyl-2-(5Z,8Z,11Z,14Z-eicosatetraenoyl)-sn-glycero-3-phosphate + ADP + H(+) [RHEA:40403]
  1-hexadecanoyl-2-(9Z-octadecenoyl)-sn-glycerol + ATP = 1-hexadecanoyl-2-(9Z-octadecenoyl)-sn-glycero-3-phosphate + ADP + H(+) [RHEA:43416]
  2-(9Z-octadecenoyl)-glycerol + ATP = 2-(9Z-octadecenoyl)-sn-glycero-3-phosphate + ADP + H(+) [RHEA:63328]
  1,2-dihexadecanoyl-sn-glycerol + ATP = 1,2-dihexadecanoyl-sn-glycero-3-phosphate + ADP + H(+) [RHEA:63324]
Member: diacylglycerol kinase (ATP) (EC 2.7.1.107); alkylglycerol kinase (EC 2.7.1.93). Genes: ENSNMLG00000013424.1 (A0A8C6WU74)
  1,2-di-(9Z-octadecenoyl)-sn-glycerol + ATP = 1,2-di-(9Z-octadecenoyl)-sn-glycero-3-phosphate + ADP + H(+) [RHEA:40327]
  a 1,2-diacyl-sn-glycerol + ATP = a 1,2-diacyl-sn-glycero-3-phosphate + ADP + H(+) [RHEA:10272]
  1-octadecanoyl-2-(5Z,8Z,11Z,14Z-eicosatetraenoyl)-sn-glycerol + ATP = 1-octadecanoyl-2-(5Z,8Z,11Z,14Z-eicosatetraenoyl)-sn-glycero-3-phosphate + ADP + H(+) [RHEA:40323]
  1,2-didecanoyl-sn-glycerol + ATP = 1,2-didecanoyl-sn-glycero-3-phosphate + ADP + H(+) [RHEA:43428]
  1-O-hexadecyl-sn-glycerol + ATP = 1-O-hexadecyl-sn-glycero-3-phosphate + ADP + H(+) [RHEA:41672]
  1-O-hexadecyl-2-acetyl-sn-glycerol + ATP = 1-O-hexadecyl-2-acetyl-sn-glycero-3-phosphate + ADP + H(+) [RHEA:41676]
  1-O-alkyl-2-acyl-sn-glycerol + ATP = 1-O-alkyl-2-acyl-sn-glycero-3-phosphate + ADP + H(+) [RHEA:44072]
  a 1-O-alkyl-sn-glycerol + ATP = a 1-O-alkyl-sn-glycero-3-phosphate + ADP + H(+) [RHEA:16937]
  1-O-hexadecyl-2-(9Z-octadecenoyl)-sn-glycerol + ATP = 1-O-hexadecyl-2-(9Z-octadecenoyl)-sn-glycero-3-phosphate + ADP + H(+) [RHEA:40407]
  1-O-hexadecyl-2-(5Z,8Z,11Z,14Z-eicosatetraenoyl)-sn-glycerol + ATP = 1-O-hexadecyl-2-(5Z,8Z,11Z,14Z-eicosatetraenoyl)-sn-glycero-3-phosphate + ADP + H(+) [RHEA:40403]
  1-hexadecanoyl-2-(9Z-octadecenoyl)-sn-glycerol + ATP = 1-hexadecanoyl-2-(9Z-octadecenoyl)-sn-glycero-3-phosphate + ADP + H(+) [RHEA:43416]
  2-(9Z-octadecenoyl)-glycerol + ATP = 2-(9Z-octadecenoyl)-sn-glycero-3-phosphate + ADP + H(+) [RHEA:63328]
  1,2-dihexadecanoyl-sn-glycerol + ATP = 1,2-dihexadecanoyl-sn-glycero-3-phosphate + ADP + H(+) [RHEA:63324]
Member: diacylglycerol kinase (ATP) (EC 2.7.1.107); alkylglycerol kinase (EC 2.7.1.93). Genes: ENSNMLG00000013424.1 (A0A8C6U9G2)
  1,2-di-(9Z-octadecenoyl)-sn-glycerol + ATP = 1,2-di-(9Z-octadecenoyl)-sn-glycero-3-phosphate + ADP + H(+) [RHEA:40327]
  a 1,2-diacyl-sn-glycerol + ATP = a 1,2-diacyl-sn-glycero-3-phosphate + ADP + H(+) [RHEA:10272]
  1-octadecanoyl-2-(5Z,8Z,11Z,14Z-eicosatetraenoyl)-sn-glycerol + ATP = 1-octadecanoyl-2-(5Z,8Z,11Z,14Z-eicosatetraenoyl)-sn-glycero-3-phosphate + ADP + H(+) [RHEA:40323]
  1,2-didecanoyl-sn-glycerol + ATP = 1,2-didecanoyl-sn-glycero-3-phosphate + ADP + H(+) [RHEA:43428]
  1-O-hexadecyl-2-acetyl-sn-glycerol + ATP = 1-O-hexadecyl-2-acetyl-sn-glycero-3-phosphate + ADP + H(+) [RHEA:41676]
  1-O-hexadecyl-sn-glycerol + ATP = 1-O-hexadecyl-sn-glycero-3-phosphate + ADP + H(+) [RHEA:41672]
  a 1-O-alkyl-sn-glycerol + ATP = a 1-O-alkyl-sn-glycero-3-phosphate + ADP + H(+) [RHEA:16937]
  1-O-alkyl-2-acyl-sn-glycerol + ATP = 1-O-alkyl-2-acyl-sn-glycero-3-phosphate + ADP + H(+) [RHEA:44072]
  1-O-hexadecyl-2-(9Z-octadecenoyl)-sn-glycerol + ATP = 1-O-hexadecyl-2-(9Z-octadecenoyl)-sn-glycero-3-phosphate + ADP + H(+) [RHEA:40407]
  1-O-hexadecyl-2-(5Z,8Z,11Z,14Z-eicosatetraenoyl)-sn-glycerol + ATP = 1-O-hexadecyl-2-(5Z,8Z,11Z,14Z-eicosatetraenoyl)-sn-glycero-3-phosphate + ADP + H(+) [RHEA:40403]
  1-hexadecanoyl-2-(9Z-octadecenoyl)-sn-glycerol + ATP = 1-hexadecanoyl-2-(9Z-octadecenoyl)-sn-glycero-3-phosphate + ADP + H(+) [RHEA:43416]
  1,2-dihexadecanoyl-sn-glycerol + ATP = 1,2-dihexadecanoyl-sn-glycero-3-phosphate + ADP + H(+) [RHEA:63324]
  2-(9Z-octadecenoyl)-glycerol + ATP = 2-(9Z-octadecenoyl)-sn-glycero-3-phosphate + ADP + H(+) [RHEA:63328]
Member: diacylglycerol kinase (ATP) (EC 2.7.1.107); alkylglycerol kinase (EC 2.7.1.93). Genes: ENSNMLG00000013424.1 (A0A8C6U7P1)
  1,2-di-(9Z-octadecenoyl)-sn-glycerol + ATP = 1,2-di-(9Z-octadecenoyl)-sn-glycero-3-phosphate + ADP + H(+) [RHEA:40327]
  a 1,2-diacyl-sn-glycerol + ATP = a 1,2-diacyl-sn-glycero-3-phosphate + ADP + H(+) [RHEA:10272]
  1-octadecanoyl-2-(5Z,8Z,11Z,14Z-eicosatetraenoyl)-sn-glycerol + ATP = 1-octadecanoyl-2-(5Z,8Z,11Z,14Z-eicosatetraenoyl)-sn-glycero-3-phosphate + ADP + H(+) [RHEA:40323]
  1,2-didecanoyl-sn-glycerol + ATP = 1,2-didecanoyl-sn-glycero-3-phosphate + ADP + H(+) [RHEA:43428]
  1-O-hexadecyl-2-acetyl-sn-glycerol + ATP = 1-O-hexadecyl-2-acetyl-sn-glycero-3-phosphate + ADP + H(+) [RHEA:41676]
  1-O-alkyl-2-acyl-sn-glycerol + ATP = 1-O-alkyl-2-acyl-sn-glycero-3-phosphate + ADP + H(+) [RHEA:44072]
  a 1-O-alkyl-sn-glycerol + ATP = a 1-O-alkyl-sn-glycero-3-phosphate + ADP + H(+) [RHEA:16937]
  1-O-hexadecyl-sn-glycerol + ATP = 1-O-hexadecyl-sn-glycero-3-phosphate + ADP + H(+) [RHEA:41672]
  1-O-hexadecyl-2-(5Z,8Z,11Z,14Z-eicosatetraenoyl)-sn-glycerol + ATP = 1-O-hexadecyl-2-(5Z,8Z,11Z,14Z-eicosatetraenoyl)-sn-glycero-3-phosphate + ADP + H(+) [RHEA:40403]
  1-hexadecanoyl-2-(9Z-octadecenoyl)-sn-glycerol + ATP = 1-hexadecanoyl-2-(9Z-octadecenoyl)-sn-glycero-3-phosphate + ADP + H(+) [RHEA:43416]
  1-O-hexadecyl-2-(9Z-octadecenoyl)-sn-glycerol + ATP = 1-O-hexadecyl-2-(9Z-octadecenoyl)-sn-glycero-3-phosphate + ADP + H(+) [RHEA:40407]
  2-(9Z-octadecenoyl)-glycerol + ATP = 2-(9Z-octadecenoyl)-sn-glycero-3-phosphate + ADP + H(+) [RHEA:63328]
  1,2-dihexadecanoyl-sn-glycerol + ATP = 1,2-dihexadecanoyl-sn-glycero-3-phosphate + ADP + H(+) [RHEA:63324]
Member: diacylglycerol kinase (ATP) (EC 2.7.1.107); alkylglycerol kinase (EC 2.7.1.93). Genes: ENSNMLG00000013424.1 (A0A8C6U503)
  1,2-di-(9Z-octadecenoyl)-sn-glycerol + ATP = 1,2-di-(9Z-octadecenoyl)-sn-glycero-3-phosphate + ADP + H(+) [RHEA:40327]
  a 1,2-diacyl-sn-glycerol + ATP = a 1,2-diacyl-sn-glycero-3-phosphate + ADP + H(+) [RHEA:10272]
  1-octadecanoyl-2-(5Z,8Z,11Z,14Z-eicosatetraenoyl)-sn-glycerol + ATP = 1-octadecanoyl-2-(5Z,8Z,11Z,14Z-eicosatetraenoyl)-sn-glycero-3-phosphate + ADP + H(+) [RHEA:40323]
  1,2-didecanoyl-sn-glycerol + ATP = 1,2-didecanoyl-sn-glycero-3-phosphate + ADP + H(+) [RHEA:43428]
  1-O-alkyl-2-acyl-sn-glycerol + ATP = 1-O-alkyl-2-acyl-sn-glycero-3-phosphate + ADP + H(+) [RHEA:44072]
  a 1-O-alkyl-sn-glycerol + ATP = a 1-O-alkyl-sn-glycero-3-phosphate + ADP + H(+) [RHEA:16937]
  1-O-hexadecyl-sn-glycerol + ATP = 1-O-hexadecyl-sn-glycero-3-phosphate + ADP + H(+) [RHEA:41672]
  1-O-hexadecyl-2-acetyl-sn-glycerol + ATP = 1-O-hexadecyl-2-acetyl-sn-glycero-3-phosphate + ADP + H(+) [RHEA:41676]
  1-O-hexadecyl-2-(5Z,8Z,11Z,14Z-eicosatetraenoyl)-sn-glycerol + ATP = 1-O-hexadecyl-2-(5Z,8Z,11Z,14Z-eicosatetraenoyl)-sn-glycero-3-phosphate + ADP + H(+) [RHEA:40403]
  1-hexadecanoyl-2-(9Z-octadecenoyl)-sn-glycerol + ATP = 1-hexadecanoyl-2-(9Z-octadecenoyl)-sn-glycero-3-phosphate + ADP + H(+) [RHEA:43416]
  1-O-hexadecyl-2-(9Z-octadecenoyl)-sn-glycerol + ATP = 1-O-hexadecyl-2-(9Z-octadecenoyl)-sn-glycero-3-phosphate + ADP + H(+) [RHEA:40407]
  1,2-dihexadecanoyl-sn-glycerol + ATP = 1,2-dihexadecanoyl-sn-glycero-3-phosphate + ADP + H(+) [RHEA:63324]
  2-(9Z-octadecenoyl)-glycerol + ATP = 2-(9Z-octadecenoyl)-sn-glycero-3-phosphate + ADP + H(+) [RHEA:63328]
Member: diacylglycerol kinase (ATP) (EC 2.7.1.107). Genes: ENSNMLG00000004229.1 (A0A8C6WGL0)
  1,2-di-(9Z-octadecenoyl)-sn-glycerol + ATP = 1,2-di-(9Z-octadecenoyl)-sn-glycero-3-phosphate + ADP + H(+) [RHEA:40327]
  a 1,2-diacyl-sn-glycerol + ATP = a 1,2-diacyl-sn-glycero-3-phosphate + ADP + H(+) [RHEA:10272]
  1-octadecanoyl-2-(9Z,12Z)-octadecadienoyl-sn-glycerol + ATP = 1-octadecanoyl-2-(9Z,12Z-octadecadienoyl)-sn-glycero-3-phosphate + ADP + H(+) [RHEA:40339]
  1-hexadecanoyl-2-(5Z,8Z,11Z,14Z-eicosatetraenoyl)-sn-glycerol + ATP = 1-hexadecanoyl-2-(5Z,8Z,11Z,14Z-eicosatetraenoyl)-sn-glycero-3-phosphate + ADP + H(+) [RHEA:40335]
  1,2-di-(5Z,8Z,11Z,14Z)-eicosatetraenoyl-sn-glycerol + ATP = 1,2-di-(5Z,8Z,11Z,14Z)-eicosatetraenoyl-sn-glycero-3-phosphate + ADP + H(+) [RHEA:40351]
  1-eicosanoyl-2-(5Z,8Z,11Z,14Z)-eicosatetraenoyl-sn-glycerol + ATP = 1-eicosanoyl-2-(5Z,8Z,11Z,14Z)-eicosatetraenoyl-sn-glycero-3-phosphate + ADP + H(+) [RHEA:40331]
  1,2-di-(9Z,12Z-octadecadienoyl)-sn-glycerol + ATP = 1,2-di-(9Z,12Z-octadecadienoyl)-sn-glycero-3-phosphate + ADP + H(+) [RHEA:40355]
Member: diacylglycerol kinase (ATP) (EC 2.7.1.107). Genes: ENSNMLG00000004229.1 (A0A8C6SM11)
  1,2-di-(9Z-octadecenoyl)-sn-glycerol + ATP = 1,2-di-(9Z-octadecenoyl)-sn-glycero-3-phosphate + ADP + H(+) [RHEA:40327]
  a 1,2-diacyl-sn-glycerol + ATP = a 1,2-diacyl-sn-glycero-3-phosphate + ADP + H(+) [RHEA:10272]
  1-octadecanoyl-2-(9Z,12Z)-octadecadienoyl-sn-glycerol + ATP = 1-octadecanoyl-2-(9Z,12Z-octadecadienoyl)-sn-glycero-3-phosphate + ADP + H(+) [RHEA:40339]
  1,2-di-(5Z,8Z,11Z,14Z)-eicosatetraenoyl-sn-glycerol + ATP = 1,2-di-(5Z,8Z,11Z,14Z)-eicosatetraenoyl-sn-glycero-3-phosphate + ADP + H(+) [RHEA:40351]
  1-eicosanoyl-2-(5Z,8Z,11Z,14Z)-eicosatetraenoyl-sn-glycerol + ATP = 1-eicosanoyl-2-(5Z,8Z,11Z,14Z)-eicosatetraenoyl-sn-glycero-3-phosphate + ADP + H(+) [RHEA:40331]
  1-hexadecanoyl-2-(5Z,8Z,11Z,14Z-eicosatetraenoyl)-sn-glycerol + ATP = 1-hexadecanoyl-2-(5Z,8Z,11Z,14Z-eicosatetraenoyl)-sn-glycero-3-phosphate + ADP + H(+) [RHEA:40335]
  1,2-di-(9Z,12Z-octadecadienoyl)-sn-glycerol + ATP = 1,2-di-(9Z,12Z-octadecadienoyl)-sn-glycero-3-phosphate + ADP + H(+) [RHEA:40355]
